MapMan bin: Protein homeostasis > protein quality control > plastidial Hsp70 chaperone system > nucleotide exchange factor (CGE)
Species: Cucumis sativus L.
Database: MapMan bin assignment (PLAZA 5.0)
Identifier: 19.1.4.3
Parent bin: Protein homeostasis > protein quality control > plastidial Hsp70 chaperone system

Genes assigned to this bin (2):
- CsaV3_1G023030
- CsaV3_4G029080
